Cellular respiration > oxidative phosphorylation > alternative NAD(P)H dehydrogenase activities > mitochondrial uncoupling protein (PUMP)
Carica papaya, MapMan bin assignment (PLAZA 5.0)

Identifier: 2.4.2.3
Parent bin: Cellular respiration > oxidative phosphorylation > alternative NAD(P)H dehydrogenase activities

Genes assigned to this bin (2):
- Cpa.g.sc112.80
- Cpa.g.sc56.102
